Organism: Ferrimonas sediminum. Proteins placed by automatic annotation (unreviewed entries).

Sub-pathway: 7,8-dihydroneopterin triphosphate from GTP
Step 1 of 1: GTP cyclohydrolase I (EC 3.5.4.16). Genes: folE2 (SAMN04488540_102257, A0A1G8M440)
  GTP + H2O = 7,8-dihydroneopterin 3'-triphosphate + formate + H(+) [RHEA:17473]

Pathway: 7,8-dihydroneopterin triphosphate biosynthesis (cofactor biosynthesis) in Ferrimonas sediminum.
